Organism: Asparagus officinalis
Source: MapMan bin assignment (PLAZA 5.0)

Molybdopterin sulfurase (1):
evm.TU.AsparagusV1_06.92.V1.1

MapMan bin: Coenzyme metabolism > molybdenum cofactor biosynthesis > modification
Identifier: 7.1.4
Parent bin: Coenzyme metabolism > molybdenum cofactor biosynthesis
Child terms with annotated genes: Coenzyme metabolism > molybdenum cofactor biosynthesis > modification > molybdopterin sulfurase (ABA3) (1)
